Organism: Mediterraneibacter faecis. Proteins placed by automatic annotation (unreviewed entries).

Sub-pathway: D-glyceraldehyde 3-phosphate and acetaldehyde from 2-deoxy-alpha-D-ribose 1-phosphate
Step 2 of 2: deoxyribose-phosphate aldolase (EC 4.1.2.4). Genes: deoC (GMD21_00690, A0A844KD39)
  2-deoxy-D-ribose 5-phosphate = D-glyceraldehyde 3-phosphate + acetaldehyde [RHEA:12821]

Pathway: 2-deoxy-D-ribose 1-phosphate degradation (carbohydrate degradation) in Mediterraneibacter faecis.
